Selenocysteinyl-tRNA(Sec) biosynthesis in Myripristis murdjan

Class: Aminoacyl-tRNA biosynthesis. Proteins placed by automatic annotation (unreviewed entries).

Sub-pathway: selenocysteinyl-tRNA(Sec) from L-seryl-tRNA(Sec) (archaeal/eukaryal route)
Step 2 of 2: O-phospho-L-seryl-tRNA(Sec):L-selenocysteinyl-tRNA synthase (EC 2.9.1.2). Genes: sepsecs (A0A667Z2C2)
  O-phospho-L-seryl-tRNA(Sec) + selenophosphate + H2O = L-selenocysteinyl-tRNA(Sec) + 2 phosphate [RHEA:25041]
